# Pyrimidine metabolism - Sphingopyxis sp. J-6
KEGG pathway spjj00240
Organism: Sphingopyxis sp. J-6 (Prokaryotes > Bacteria > Alphaproteobacteria > Sphingopyxis)
The steps and any description are KEGG's general ones. This genome's genes are matched to them by orthology.
Class: Metabolism > Nucleotide metabolism

## Pyrimidine ribonucleotide biosynthesis, UMP => UDP/UTP,CDP/CTP (module M00052, complete in this genome)
(1) UMP <=> UDP. ATP + UMP <=> ADP + UDP (R00158, EC 2.7.4.22). Catalysed by uridylate kinase: pyrH (V6U71_14570).
(2) UDP <=> UTP. ATP + UDP <=> ADP + UTP (R00156, EC 2.7.4.6). Catalysed by nucleoside-diphosphate kinase: ndk (V6U71_06500).
(3) UTP => CTP. ATP + UTP + Ammonia <=> ADP + Orthophosphate + CTP (R00571, EC 6.3.4.2). Catalysed by CTP synthase: V6U71_08625. Alternatively: ATP + UTP + L-Glutamine + H2O <=> ADP + Orthophosphate + CTP + L-Glutamate (R00573, EC 6.3.4.2). Catalysed by CTP synthase: V6U71_08625.
(4) CTP <=> CDP. ATP + CDP <=> ADP + CTP (R00570, EC 2.7.4.6). Catalysed by nucleoside-diphosphate kinase: ndk.

## Deoxyribonucleotide biosynthesis, ADP/GDP/CDP/UDP => dATP/dGTP/dCTP/dUTP (module M00053, complete in this genome)
(1) ADP => dADP. dADP + Thioredoxin disulfide + H2O <=> Thioredoxin + ADP (R02017, EC 1.17.4.1). Catalysed by ribonucleoside-diphosphate reductase alpha chain: V6U71_00910; ribonucleoside-diphosphate reductase beta chain: V6U71_00905.
(2) dADP => dATP. ATP + dADP <=> ADP + dATP (R01137, EC 2.7.4.6). Catalysed by nucleoside-diphosphate kinase: ndk.
(3) New starting compound: GDP => dGDP. dGDP + Thioredoxin disulfide + H2O <=> GDP + Thioredoxin (R02019, EC 1.17.4.1). Catalysed by ribonucleoside-diphosphate reductase alpha chain: V6U71_00910; ribonucleoside-diphosphate reductase beta chain: V6U71_00905.
(4) dGDP => dGTP. ATP + dGDP <=> ADP + dGTP (R01857, EC 2.7.4.6). Catalysed by nucleoside-diphosphate kinase: ndk.
(5) New starting compound: CDP => dCDP. dCDP + Thioredoxin disulfide + H2O <=> Thioredoxin + CDP (R02024, EC 1.17.4.1). Catalysed by ribonucleoside-diphosphate reductase alpha chain: V6U71_00910; ribonucleoside-diphosphate reductase beta chain: V6U71_00905.
(6) dCDP <=> dCTP. ATP + dCDP <=> ADP + dCTP (R02326, EC 2.7.4.6). Catalysed by nucleoside-diphosphate kinase: ndk.
(7) New starting compound: UDP => dUDP. dUDP + Thioredoxin disulfide + H2O <=> Thioredoxin + UDP (R02018, EC 1.17.4.1). Catalysed by ribonucleoside-diphosphate reductase alpha chain: V6U71_00910; ribonucleoside-diphosphate reductase beta chain: V6U71_00905.
(8) dUDP <=> dUTP. ATP + dUDP <=> ADP + dUTP (R02331, EC 2.7.4.6). Catalysed by nucleoside-diphosphate kinase: ndk.

## De novo pyrimidine biosynthesis, glutamine (+ PRPP) => UMP (module M00051, partly present)
(1) L-Glutamine => Carbamoyl phosphate. 2 ATP + L-Glutamine + HCO3- + H2O <=> 2 ADP + Orthophosphate + L-Glutamate + Carbamoyl phosphate (R00575, EC 6.3.5.5). Catalysed by carbamoyl-phosphate synthase large subunit: carB (V6U71_15855); carbamoyl-phosphate synthase small subunit: carA (V6U71_15860).
(2) Carbamoyl phosphate => N-Carbamoyl-L-aspartate. Carbamoyl phosphate + L-Aspartate <=> Orthophosphate + N-Carbamoyl-L-aspartate (R01397, EC 2.1.3.2). Catalysed by aspartate carbamoyltransferase catalytic subunit: V6U71_14015.
(3) N-Carbamoyl-L-aspartate <=> (S)-Dihydroorotate. (S)-Dihydroorotate + H2O <=> N-Carbamoyl-L-aspartate (R01993, EC 3.5.2.3). Catalysed by dihydroorotase: pyrC (V6U71_11870), V6U71_14020.
(4) (S)-Dihydroorotate <=> Orotate. (S)-Dihydroorotate + Quinone <=> Orotate + Hydroquinone (R01868, EC 1.3.5.2). Catalysed by dihydroorotate dehydrogenase: V6U71_03240.
(5) Orotate + 5-Phospho-alpha-D-ribose 1-diphosphate <=> Orotidine 5'-phosphate. Orotidine 5'-phosphate + Diphosphate <=> Orotate + 5-Phospho-alpha-D-ribose 1-diphosphate (R01870, EC 2.4.2.10). Catalysed by orotate phosphoribosyltransferase: pyrE (V6U71_11765).
(6) Orotidine 5'-phosphate => UMP. Orotidine 5'-phosphate <=> UMP + CO2 (R00965, EC 4.1.1.23). Catalysed by orotidine-5'-phosphate decarboxylase: pyrF (V6U71_09815).

## Pyrimidine deoxyribonucleotide biosynthesis, UDP => dTTP (module M00938, partly present)
(1) UDP => dUDP. Reaction R02018 (V6U71_00910, V6U71_00905), as in step 7 of module M00053.
(2) dUDP <=> dUTP. Reaction R02331 (ndk), as in step 8 of module M00053.
(3) dUTP => dUMP. Reaction R02100. No gene is listed for this step.
(4) dUMP => dTMP. dUMP + 5,10-Methylenetetrahydrofolate <=> Dihydrofolate + dTMP (R02101, EC 2.1.1.45). Catalysed by thymidylate synthase: thyA (V6U71_10500).
(5) dTMP => dTDP. ATP + dTMP <=> ADP + dTDP (R02094, EC 2.7.4.9). Catalysed by dTMP kinase: tmk (V6U71_09990).
(6) dTDP <=> dTTP. ATP + dTDP <=> ADP + dTTP (R02093, EC 2.7.4.6). Catalysed by nucleoside-diphosphate kinase: ndk.

## Further reactions
- (Z)-3-Peroxyaminoacrylate <=> Aminoacrylate (R09982). Catalysed by aminoacrylate peracid reductase: V6U71_03460.
- 3-Oxopropanoate => 3-Hydroxypropanoate. 3-Hydroxypropanoate + NADP+ <=> 3-Oxopropanoate + NADPH + H+ (R09289, EC 1.1.1.-). Catalysed by 3-hydroxypropanoate dehydrogenase: V6U71_14935.
- UMP => Uridine. UMP + H2O <=> Uridine + Orthophosphate (R00963, EC 3.1.3.5). Catalysed by 5'/3'-nucleotidase: surE (V6U71_04585), surE (V6U71_12350).
- dUMP => dUDP. ATP + dUMP <=> ADP + dUDP (R02098, EC 2.7.4.9). Catalysed by dTMP kinase: tmk.
- dUMP => Deoxyuridine. dUMP + H2O <=> Deoxyuridine + Orthophosphate (R02102, EC 3.1.3.5). Catalysed by 5'/3'-nucleotidase: surE.
- Deoxyuridine => dUMP. ATP + Deoxyuridine <=> ADP + dUMP (R02099, EC 2.7.1.21). Catalysed by thymidine kinase: V6U71_17930.
- dTMP => Thymidine. dTMP + H2O <=> Thymidine + Orthophosphate (R01569, EC 3.1.3.5). Catalysed by 5'/3'-nucleotidase: surE.
- Thymidine => dTMP. ATP + Thymidine <=> ADP + dTMP (R01567, EC 2.7.1.21). Catalysed by thymidine kinase: V6U71_17930.
- dTTP => dTMP. dTTP + H2O <=> dTMP + Diphosphate (R11323, EC 3.6.1.9, 3.6.1.-). Catalysed by nucleoside triphosphate diphosphatase: mazG (V6U71_09960); nucleoside triphosphate pyrophosphatase: V6U71_14300, V6U71_20010.
- UTP => UMP. UTP + H2O <=> UMP + Diphosphate (R00662, EC 3.6.1.9, 3.6.1.-). Catalysed by nucleoside triphosphate diphosphatase: mazG; nucleoside triphosphate pyrophosphatase: V6U71_14300, V6U71_20010.
- CTP => CMP. CTP + H2O <=> CMP + Diphosphate (R00515, EC 3.6.1.9, 3.6.1.-). Catalysed by nucleoside triphosphate diphosphatase: mazG; nucleoside triphosphate pyrophosphatase: V6U71_14300, V6U71_20010.
- CMP => Cytidine. CMP + H2O <=> Cytidine + Orthophosphate (R00511, EC 3.1.3.5). Catalysed by 5'/3'-nucleotidase: surE.
- CMP <=> CDP. ATP + CMP <=> ADP + CDP (R00512, EC 2.7.4.25). Catalysed by CMP/dCMP kinase: V6U71_07955.
- dCMP => Deoxycytidine. dCMP + H2O <=> Deoxycytidine + Orthophosphate (R01664, EC 3.1.3.5). Catalysed by 5'/3'-nucleotidase: surE.
- dCMP <=> dCDP. ATP + dCMP <=> ADP + dCDP (R01665, EC 2.7.4.25). Catalysed by CMP/dCMP kinase: V6U71_07955.
- 2'-Deoxy-5-hydroxymethylcytidine-5'-diphosphate => 2'-Deoxy-5-hydroxymethylcytidine-5'-triphosphate. 2'-Deoxy-5-hydroxymethylcytidine-5'-diphosphate + ATP <=> 2'-Deoxy-5-hydroxymethylcytidine-5'-triphosphate + ADP (R00139, EC 2.7.4.6). Catalysed by nucleoside-diphosphate kinase: ndk.
- Deoxycytidine => Deoxyuridine. Deoxycytidine + H2O <=> Deoxyuridine + Ammonia (R02485, EC 3.5.4.5). Catalysed by cytidine deaminase: V6U71_08125.
- dCTP => dUTP. dCTP + H2O <=> dUTP + Ammonia (R02325, EC 3.5.4.13). Catalysed by dCTP deaminase: dcd (V6U71_08120).
- Cytidine => Uridine. Cytidine + H2O <=> Uridine + Ammonia (R01878, EC 3.5.4.5). Catalysed by cytidine deaminase: V6U71_08125.
- 3'-UMP => Uridine. 3'-UMP + H2O <=> Uridine + Orthophosphate (R01877, EC 3.1.3.6). Catalysed by 5'/3'-nucleotidase: surE.
- 3'-CMP => Cytidine. 3'-CMP + H2O <=> Cytidine + Orthophosphate (R02370, EC 3.1.3.6). Catalysed by 5'/3'-nucleotidase: surE.

## Modules complete in this genome
- Pyrimidine ribonucleotide biosynthesis, UMP => UDP/UTP,CDP/CTP (M00052)
- Deoxyribonucleotide biosynthesis, ADP/GDP/CDP/UDP => dATP/dGTP/dCTP/dUTP (M00053)
